A KEGG organism pathway
Organism: Anopheles nili (Eukaryotes > Animals > Insects > Diptera)
The steps and any description are KEGG's general ones. This genome's genes are matched to them by orthology.
Only part of this genome's gene assignments is listed here.

[Reaction sequence 1 (genes listed for only part of it)]
(1) L-Lysine => N6-(L-1,3-Dicarboxypropyl)-L-lysine. N6-(L-1,3-Dicarboxypropyl)-L-lysine + NADP+ + H2O <=> L-Lysine + 2-Oxoglutarate + NADPH + H+ (R00716, EC 1.5.1.8). Catalysed by alpha-aminoadipic semialdehyde synthase: LKRSDH (128722957).
(2) N6-(L-1,3-Dicarboxypropyl)-L-lysine <=> L-2-Aminoadipate 6-semialdehyde. N6-(L-1,3-Dicarboxypropyl)-L-lysine + NAD+ + H2O <=> L-Glutamate + L-2-Aminoadipate 6-semialdehyde + NADH + H+ (R02313, EC 1.5.1.9). Catalysed by alpha-aminoadipic semialdehyde synthase: LKRSDH.
(3) L-2-Aminoadipate 6-semialdehyde => L-2-Aminoadipate. L-2-Aminoadipate 6-semialdehyde + NAD+ + H2O <=> L-2-Aminoadipate + NADH + H+ (R03102, EC 1.2.1.31). Catalysed by aldehyde dehydrogenase family 7 member A1: Aldh7A1 (128729241). Alternatively: L-2-Aminoadipate 6-semialdehyde + NADP+ + H2O <=> L-2-Aminoadipate + NADPH + H+ (R03103, EC 1.2.1.31). Catalysed by aldehyde dehydrogenase family 7 member A1: Aldh7A1.
(4) L-2-Aminoadipate <=> 2-Oxoadipate. Reaction R01939.
(5) 2-Oxoadipate + Enzyme N6-(lipoyl)lysine => [Dihydrolipoyllysine-residue succinyltransferase] S-glutaryldihydrolipoyllysine. Reaction R01940 or R13166 then R13167.
(6) [Dihydrolipoyllysine-residue succinyltransferase] S-glutaryldihydrolipoyllysine => Glutaryl-CoA. Glutaryl-CoA + Enzyme N6-(dihydrolipoyl)lysine <=> CoA + [Dihydrolipoyllysine-residue succinyltransferase] S-glutaryldihydrolipoyllysine (R02571, EC 2.3.1.61). Catalysed by 2-oxoglutarate dehydrogenase E2 component (dihydrolipoamide succinyltransferase): 128721160.
- Alternative to steps 5-6: 2-Oxoadipate => Glutaryl-CoA. 2-Oxoadipate + CoA + NAD+ <=> Glutaryl-CoA + CO2 + NADH + H+ (R01933, EC 1.2.1.-). Catalysed by dihydrolipoyl dehydrogenase: 128720241; 2-oxoglutarate dehydrogenase E2 component (dihydrolipoamide succinyltransferase): 128721160.
(7) New starting compound: Enzyme N6-(dihydrolipoyl)lysine => Enzyme N6-(lipoyl)lysine. Enzyme N6-(dihydrolipoyl)lysine + NAD+ <=> Enzyme N6-(lipoyl)lysine + NADH + H+ (R07618, EC 1.8.1.4). Catalysed by dihydrolipoyl dehydrogenase: 128720241.
(8) From the product of step 6: Glutaryl-CoA => Crotonoyl-CoA. Glutaryl-CoA + Electron-transferring flavoprotein <=> Crotonoyl-CoA + Reduced electron-transferring flavoprotein + CO2 (R02488, EC 1.3.8.6). Catalysed by glutaryl-CoA dehydrogenase: 128723259.
(9) Crotonoyl-CoA => (S)-3-Hydroxybutanoyl-CoA. (S)-3-Hydroxybutanoyl-CoA <=> Crotonoyl-CoA + H2O (R03026, EC 4.2.1.17). Catalysed by enoyl-CoA hydratase: Echs1 (128730538); enoyl-CoA hydratase / long-chain 3-hydroxyacyl-CoA dehydrogenase: Mtpalpha (128722657).
(10) (S)-3-Hydroxybutanoyl-CoA <=> Acetoacetyl-CoA. (S)-3-Hydroxybutanoyl-CoA + NAD+ <=> Acetoacetyl-CoA + NADH + H+ (R01975, EC 1.1.1.35). Catalysed by 3-hydroxyacyl-CoA dehydrogenase: 128730436.

[Further reactions]
- Procollagen 5-hydroxy-L-lysine => 5-(D-Galactosyloxy)-L-lysine-procollagen. UDP-alpha-D-galactose + Procollagen 5-hydroxy-L-lysine <=> UDP + 5-(D-Galactosyloxy)-L-lysine-procollagen (R03380, EC 2.4.1.50). Catalysed by collagen beta-1,O-galactosyltransferase: 128729913.
- L-Hydroxylysine => 5-Phosphooxy-L-lysine. GTP + L-Hydroxylysine <=> GDP + 5-Phosphooxy-L-lysine (R03378, EC 2.7.1.81). Catalysed by hydroxylysine kinase: 128731661.
- Protein lysine => Protein N6-methyl-L-lysine. Protein lysine + S-Adenosyl-L-methionine <=> Protein N6-methyl-L-lysine + S-Adenosyl-L-homocysteine (R03875, EC 2.1.1.356). Catalysed by [histone H3]-lysine27 N-trimethyltransferase EZH2: E(z) (128727337).
- Protein N6-methyl-L-lysine => Protein N6,N6-dimethyl-L-lysine. S-Adenosyl-L-methionine + Protein N6-methyl-L-lysine <=> S-Adenosyl-L-homocysteine + Protein N6,N6-dimethyl-L-lysine (R04866, EC 2.1.1.356). Catalysed by [histone H3]-lysine27 N-trimethyltransferase EZH2: E(z).
- Protein N6,N6-dimethyl-L-lysine => Protein N6,N6,N6-trimethyl-L-lysine. S-Adenosyl-L-methionine + Protein N6,N6-dimethyl-L-lysine <=> S-Adenosyl-L-homocysteine + Protein N6,N6,N6-trimethyl-L-lysine (R04867, EC 2.1.1.356). Catalysed by [histone H3]-lysine27 N-trimethyltransferase EZH2: E(z).
- 4-Trimethylammoniobutanal => 4-Trimethylammoniobutanoate. 4-Trimethylammoniobutanal + NAD+ + H2O <=> 4-Trimethylammoniobutanoate + NADH + H+ (R03283, EC 1.2.1.3). Catalysed by aldehyde dehydrogenase (NAD+): Aldh (128720977); aldehyde dehydrogenase family 7 member A1: Aldh7A1.

This pathway is Lysine degradation - Anopheles nili.
KEGG pathway anil00310
Class: Metabolism > Amino acid metabolism
